L-valine biosynthesis in Bifidobacterium actinocoloniiforme DSM 22766

Class: Amino-acid biosynthesis. Proteins placed by automatic annotation (unreviewed entries).

Sub-pathway: L-valine from pyruvate
Step 1 of 4: acetolactate synthase (EC 2.2.1.6). Genes: BACT_1303 (A0A086Z249), BACT_1304 (A0A086Z250)
  2 pyruvate + H(+) = (2S)-2-acetolactate + CO2 [RHEA:25249]
Step 4 of 4: branched-chain-amino-acid transaminase (EC 2.6.1.42). Genes: BACT_0772 (A0A086Z0M0)
  L-isoleucine + 2-oxoglutarate = (S)-3-methyl-2-oxopentanoate + L-glutamate [RHEA:24801]
  L-valine + 2-oxoglutarate = 3-methyl-2-oxobutanoate + L-glutamate [RHEA:24813]
  L-leucine + 2-oxoglutarate = 4-methyl-2-oxopentanoate + L-glutamate [RHEA:18321]

Not placed at a step:
Other members. Genes: BACT_1451 (A0A086Z2J4)
